# Fructose and mannose metabolism - Glutamicibacter sp. ZJUTW
KEGG pathway glu00051
Organism: Glutamicibacter sp. ZJUTW (Prokaryotes > Bacteria > Actinomycetota > Glutamicibacter)
Projected from a reference pathway through KEGG orthologs, so not all of it need apply to this organism.
Class: Metabolism > Carbohydrate metabolism

## GDP-Man biosynthesis, Fru-6P => GDP-Man (module M01000, complete in this genome)
1. D-Fructose 6-phosphate <=> D-Mannose 6-phosphate. D-Mannose 6-phosphate <=> D-Fructose 6-phosphate (R00772, EC 5.3.1.8). Catalysed by mannose-6-phosphate isomerase: manA (F0M17_03935).
2. D-Mannose 6-phosphate <=> D-Mannose 1-phosphate (R01818, EC 5.4.2.8). Catalysed by phosphomannomutase: F0M17_02615, F0M17_04175.
3. D-Mannose 1-phosphate => GDP-mannose. GTP + D-Mannose 1-phosphate <=> Diphosphate + GDP-mannose (R00885, EC 2.7.7.13). Catalysed by mannose-1-phosphate guanylyltransferase: F0M17_03730.

## Further reactions
  D-Fructose => D-Fructose 6-phosphate. ATP + D-Fructose <=> ADP + D-Fructose 6-phosphate (R00760, EC 2.7.1.4). Catalysed by fructokinase: F0M17_00205, F0M17_13470.
  D-Fructose 6-phosphate => D-Fructose 1,6-bisphosphate. ATP + D-Fructose 6-phosphate <=> ADP + D-Fructose 1,6-bisphosphate (R00756, EC 2.7.1.11). Catalysed by ATP-dependent phosphofructokinase / diphosphate-dependent phosphofructokinase: F0M17_11685.
  D-Fructose 1,6-bisphosphate => D-Fructose 6-phosphate. D-Fructose 1,6-bisphosphate + H2O <=> D-Fructose 6-phosphate + Orthophosphate (R00762, EC 3.1.3.11). Catalysed by fructose-1,6-bisphosphatase II: glpX (F0M17_03930).
  D-Fructose 6-phosphate <=> D-Fructose 1,6-bisphosphate. Diphosphate + D-Fructose 6-phosphate <=> Orthophosphate + D-Fructose 1,6-bisphosphate (R00764, EC 2.7.1.90). Catalysed by ATP-dependent phosphofructokinase / diphosphate-dependent phosphofructokinase: F0M17_11685.
  D-Fructose 1,6-bisphosphate <=> D-Glyceraldehyde 3-phosphate. D-Fructose 1,6-bisphosphate <=> Glycerone phosphate + D-Glyceraldehyde 3-phosphate (R01068, EC 4.1.2.13). Catalysed by fructose-bisphosphate aldolase, class II: fbaA (F0M17_01075).
  D-Glyceraldehyde 3-phosphate <=> Glycerone phosphate (R01015, EC 5.3.1.1). Catalysed by triosephosphate isomerase (TIM): F0M17_09575.
  D-Fructose 1-phosphate <=> Glycerone phosphate + D-Glyceraldehyde (R02568, EC 4.1.2.13). Catalysed by fructose-bisphosphate aldolase, class II: fbaA.
  D-Fructose 1-phosphate => D-Fructose 1,6-bisphosphate. ATP + D-Fructose 1-phosphate <=> ADP + D-Fructose 1,6-bisphosphate (R13203, EC 2.7.1.56). Catalysed by 1-phosphofructokinase: F0M17_01215.
  D-Fructose => D-Fructose 1-phosphate. Protein N(pi)-phospho-L-histidine + D-Fructose <=> Protein histidine + D-Fructose 1-phosphate (R03232, EC 2.7.1.202). Catalysed by fructose PTS system EIIBC or EIIC component: F0M17_01210.
  alpha-D-Glucose <=> D-Fructose (R00878, EC 5.3.1.5). Catalysed by xylose isomerase: xylA (F0M17_01140).
  D-Allose 6-phosphate <=> D-Allulose 6-phosphate (R09030, EC 5.3.1.6). Catalysed by ribose 5-phosphate isomerase B: F0M17_09365.
  Mannitol <=> D-Fructose. Mannitol + NAD+ <=> D-Fructose + NADH + H+ (R00868, EC 1.1.1.67). Catalysed by mannitol 2-dehydrogenase: F0M17_14695.

## Compounds on the reference map, across all species
D-Fructose 6-phosphate; D-Fructose; GDP-mannose; Glycerone phosphate; D-Glyceraldehyde 3-phosphate; D-Mannose; (S)-Lactate; L-Sorbose; alpha-D-Glucose; D-Mannose 6-phosphate; GDP-L-fucose; D-Fructose 1,6-bisphosphate; Mannitol; (S)-Lactaldehyde; Mannan; L-Rhamnose; D-Glyceraldehyde; D-Mannose 1-phosphate; D-Mannitol 1-phosphate; beta-D-Fructose 2,6-bisphosphate; D-Sorbitol; L-Rhamnulose; GDP-D-mannuronate; L-Fucose; D-Fructose 1-phosphate; Sorbitol 6-phosphate; L-Fuculose 1-phosphate; L-Rhamnulose 1-phosphate; GDP-4-dehydro-6-deoxy-D-mannose; Fructan; D-Allose; L-Fuconate; L-Fuculose; (Alginate)n; L-Rhamnonate; L-Rhamnofuranose; 1,4-beta-D-Mannan; Sorbose 1-phosphate; D-Allose 6-phosphate; GDP-6-deoxy-D-talose; L-Fucose 1-phosphate; L-Rhamnono-1,4-lactone; GDP-6-deoxy-D-mannose; beta-D-Fructose 2-phosphate; 2-Dehydro-3-deoxy-L-fuconate; 2-Dehydro-3-deoxy-L-rhamnonate; (beta-D-Mannuronate)n; Oligouronide with 4-deoxy-alpha-L-erythro-hex-4-enopyranuronosyl group; ADP-mannose; 2-(alpha-D-Mannosyl)-3-phosphoglycerate; 2-O-(alpha-D-Mannosyl)-D-glycerate; L-Fucono-1,5-lactone; D-Allulose 6-phosphate; 2,4-Diketo-3-deoxy-L-fuconate; beta-L-Fucopyranose

## Modules complete in this genome
  GDP-Man biosynthesis, Fru-6P => GDP-Man (M01000)

## Related pathways
  Glycolysis / Gluconeogenesis; Galactose metabolism; Ascorbate and aldarate metabolism; Amino sugar and nucleotide sugar metabolism; Pyruvate metabolism
